FAD biosynthesis in Aliidiomarina taiwanensis

Class: Cofactor biosynthesis. Proteins placed by automatic annotation (unreviewed entries).

Sub-pathway: FAD from FMN
Step 1 of 1: FAD synthase (EC 2.7.7.2); riboflavin kinase (EC 2.7.1.26). Genes: CWE15_06440 (A0A432X857)
  FMN + ATP + H(+) = FAD + diphosphate [RHEA:17237]
  riboflavin + ATP = FMN + ADP + H(+) [RHEA:14357]
